MapMan bin: DNA damage response > nucleotide excision repair (NER) > multi-functional TFIIh complex > CAK kinase module > cyclin subunit
Species: Chara braunii
Database: MapMan bin assignment (PLAZA 5.0)
Identifier: 14.6.3.1.2
Parent bin: DNA damage response > nucleotide excision repair (NER) > multi-functional TFIIh complex > CAK kinase module

Genes assigned to this bin (1):
- CBR_g29551
